Pathway: Sulfur relay system - Streptococcus pseudoporcinus
KEGG pathway spsu04122
Organism: Streptococcus pseudoporcinus (Prokaryotes > Bacteria > Bacilli > Streptococcus)
Projected from a reference pathway through KEGG orthologs, so not all of it need apply to this organism.
Class: Genetic Information Processing > Folding, sorting and degradation

Interactions and regulation (reference wiring, genes placed by orthology):
- prsA2/iscS activates thiI.

Genes:
- prsA2 (NCTC13786_00172): ribose-phosphate pyrophosphokinase [K04487; EC 2.8.1.7]
- iscS (NCTC13786_02035): cysteine desulfhydrase [K04487; EC 2.8.1.7]
- mnmA (NCTC13786_01233): tRNA (5-methylaminomethyl-2-thiouridylate)-methyltransferase [K00566; EC 2.8.1.13]
- thiI (NCTC13786_02036): thiamine biosynthesis protein [K03151; EC 2.8.1.4]
